Protein translocation > peroxisome > importomer translocation system > receptor export system > Pex1-Pex6 subcomplex
Triticum turgidum, MapMan bin assignment (PLAZA 5.0)

Identifier: 23.4.1.5.1
Parent bin: Protein translocation > peroxisome > importomer translocation system > receptor export system
Child terms with annotated genes: Protein translocation > peroxisome > importomer translocation system > receptor export system > Pex1-Pex6 subcomplex > component Pex1 (4); Protein translocation > peroxisome > importomer translocation system > receptor export system > Pex1-Pex6 subcomplex > component Pex6 (2)

Protein translocation > peroxisome > importomer translocation system > receptor export system > Pex1-Pex6 subcomplex > component Pex1 (4):
TRITD7Bv1G087130, TRITD5Av1G173990, TRITD7Av1G116270, TRITD5Bv1G163710

Protein translocation > peroxisome > importomer translocation system > receptor export system > Pex1-Pex6 subcomplex > component Pex6 (2):
TRITD2Av1G258820, TRITD2Bv1G221390
